Organism: Fragaria vesca
Source: MapMan bin assignment (PLAZA 5.0)

Genes assigned to this bin (1):
- FvH4_7g15110

MapMan bin: Protein biosynthesis > organelle machinery > plastidial ribosome > large ribosomal subunit proteome > component psRPL5
Identifier: 17.7.2.1.5
Parent bin: Protein biosynthesis > organelle machinery > plastidial ribosome > large ribosomal subunit proteome
